LOC101495646 targets
Cicer arietinum, PlantRegMap

Product: lysine-specific demethylase REF6-like
Method: promoter scan with the factor's binding motif, no further support

Genes with the motif in their promoter (929):
LOC101512685, LOC101497198, LOC101515169, LOC101490934, LOC101514129, LOC101494159, LOC101492453, LOC101491250, LOC101492361, LOC101512331, LOC101507431, LOC105852072, LOC101499121, LOC101513839, LOC101508322, LOC101515686, LOC101500526, LOC101515464, LOC101512208, LOC101501929, LOC105852009, LOC101514824, LOC101507953, LOC101491626, LOC105851880,
LOC101490170, LOC101496014, LOC101496203, LOC101507745, LOC101512240, LOC101492973, LOC101507758, LOC101496709, LOC101501946, LOC101501922, LOC101502042, LOC101504876, LOC101508922, LOC101499595, LOC101498038, LOC101495856, LOC101515187, LOC101491992, LOC101493206, LOC101497669, LOC105851904, LOC101511154, LOC101512497, LOC101500274, LOC101497035,
LOC101514622, LOC101509805, LOC105852831, LOC101497082, LOC101491694, LOC101495696, LOC101507836, LOC101512561, LOC101498462, LOC101505792, LOC101514591, LOC101498865, LOC101493329, LOC105851953, LOC101492926, LOC101515710, LOC101490138, LOC101491604, LOC105853014, LOC101495933, LOC101499697, LOC101493715, LOC101515729, LOC101496509, LOC105852495,
LOC101489644, LOC105852762, LOC101514153, LOC101496734, LOC101493797, LOC101494606, LOC101496057, LOC101497301, LOC105852025, LOC105851588, LOC101494869, LOC101512593, LOC101515744, LOC101496478, LOC101509246, LOC101508631, LOC101495854, LOC101495828, LOC101501049, LOC101492808, LOC101489302, LOC101494234, LOC101507483, LOC101505946, LOC101505979,
LOC101513018, LOC101510136, LOC101495745, LOC101495646, LOC101496984, LOC101490635, LOC101491105, LOC101506684, LOC101512784, LOC101498119, LOC101494997, LOC101504353, LOC101510058, LOC101501027, LOC101504203, LOC101499807, LOC101499707, LOC101489346, LOC101510836, LOC101510534, LOC101504580, LOC101505696, LOC101511571, LOC101488974, LOC101506681,
LOC101489557, LOC101502156, LOC101509488, LOC101497138, LOC101497470, LOC101497099, LOC101495241, LOC101502440, LOC105852312, LOC101505208, LOC101513232, LOC101493291, LOC101507486, LOC101496971, LOC101492938, LOC101489958, LOC101501108, LOC105851841, LOC101490761, LOC101498841, LOC101504133, LOC101513342, LOC101492703, LOC101502457, LOC101506435,
LOC101501447, LOC105851542, LOC101496212, LOC101501509, LOC101514985, LOC101490119, LOC101491683, LOC101501561, TRNAW-CCA, LOC101505555, LOC101513098, LOC101512196, LOC101506764, UGT79B24, LOC101508482, LOC101497977, LOC101500363, LOC101497563, LOC101492490, LOC101507986, LOC101509172, LOC101498088, LOC101504951, LOC101493967, LOC101491534,
LOC101492038, LOC101488285, LOC101508472, LOC101501904, LOC101495367, LOC101513226, LOC101489121, LOC101503044, LOC101510688, LOC101490163, LOC101502923, LOC101513756, LOC105851238, LOC101499217, LOC101493353, LOC101491831, LOC101504193, LOC101514261, LOC101490490, LOC101500102, LOC101492688, LOC101508331, LOC105852292, LOC101509579, LOC101505470,
LOC101500068, LOC101506848, LOC101491024, LOC101506249, LOC101505602, trnD-GUC, LOC101504657, LOC101503214, LOC101493256, LOC101499117, LOC101506241, LOC101490330, LOC101500683, LOC101513596, LOC101489363, LOC105852986, LOC101500520, LOC101490616, LOC101492299, LOC101498759, LOC101501423, LOC101489737, LOC101505927, LOC101512553, LOC101496128,
LOC101510272, LOC101499168, LOC101507950, LOC101512014, LOC101514782, LOC101509944, LOC101503055, LOC101511408, LOC101495669, LOC101510130, LOC101495342, LOC101498258, LOC101495663, LOC105852630, LOC101515039, LOC101501510, LOC101502654, LOC101488465, LOC105853002, LOC101509460, LOC101503561, LOC101507412, LOC101492368, LOC101497053, LOC101515311,
LOC101509713, LOC101502002, LOC105851323, LOC101505753, LOC105851385, LOC101505560, LOC101492691, LOC101508838, LOC101494547, LOC101512145, LOC101512733, LOC101499533, LOC101501086, LOC101490122, LOC101509829, LOC101494893, LOC101502864, LOC101495437, LOC101496991, LOC105851899, LOC101498159, LOC101498105, LOC101511826, LOC105851479, LOC105851749,
LOC101493126, LOC101512703, LOC101504105, LOC101515221, LOC101503244, LOC101506062, LOC101501380, LOC101492524, LOC101500362, LOC105851669, LOC101504406, LOC101509980, LOC101506387, LOC101502279, LOC105853098, LOC101500429, LOC101495490, LOC101505010, LOC101498591, LOC101495026, LOC101493889, LOC101507807, LOC105851755, LOC101515488, LOC101510185,
LOC101503429, LOC101496317, UGT92A6, LOC101504047, LOC101510670, LOC101507947, LOC101496406, LOC101491400, LOC101501259, LOC101512543, LOC101510926, LOC101514771, LOC101493041, LOC101512906, LOC101512201, LOC101513962, LOC101497091, LOC101492124, LOC101497655, LOC101503104, LOC101508139, LOC101502545, LOC101506774, LOC101492500, LOC101503494,
LOC101497742, LOC101498869, LOC101488644, LOC101515715, LOC101506155, LOC101495368, LOC101500297, LOC101506072, LOC101488932, LOC105852099, LOC105852785, LOC105851798, LOC101493849, LOC101505986, LOC105852990, LOC105852305, LOC101497998, LOC101491834, LOC101504075, LOC101501344, LOC101509027, LOC101514302, LOC101499348, LOC101512384, LOC101497718,
LOC101511655, LOC101496936, LOC105852719, LOC101489249, LOC101503775, LOC101508756, LOC101512291, LOC105853030, LOC101495706, LOC101495338, LOC101497992, LOC101512064, LOC101496547, LOC105851460, LOC101490823, TRNAM-CAU, LOC105851184, LOC101513608, LOC101491141, LOC101491140, LOC101505324, LOC105852313, LOC101512471, LOC101508855, LOC101505361,
LOC101507132, LOC101502916, LOC101495555, LOC101510015, LOC101505362, LOC101502349, LOC101508255, LOC105851231, atpA, LOC101495128, LOC101495426, LOC101509248, LOC101497140, LOC101490437, LOC105851819, LOC101493163, LOC101514981, LOC101494359, LOC101511418, LOC101504176, LOC101489324, LOC101508254, LOC101488527, LOC101506846, LOC101498791,
LOC101498306, LOC101499280, LOC101500671, LOC101492286, TRNAR-CCU, LOC105852565, LOC101491066, LOC101498182, LOC101497376, LOC105851762, LOC101503913, LOC101494837, LOC101488638, LOC101496853, LOC105852940, LOC101513619, LOC101496090, LOC101496537, LOC101509923, LOC101491644, LOC101505974, LOC101502650, LOC101490442, LOC101504068, LOC101501091,
LOC101489425, LOC105852492, LOC101491849, LOC101494692, LOC101515322, LOC101506118, LOC101490050, LOC101496250, LOC105852377, LOC101488651, LOC101489600, LOC101504612, LOC101514653, LOC101511465, LOC101505439, LOC101506473, LOC101493745, LOC101494717, LOC105852517, LOC101491955, LOC101493853, LOC101515425, LOC101515361, LOC101500119, LOC101512870,
LOC101502635, LOC101489245, LOC101512886, LOC101508626, LOC101491418, LOC101493778, LOC101505784, LOC101506931, LOC101513941, LOC101510988, LOC101495586, TRNAE-CUC, LOC101495994, LOC101503618, LOC101506416, LOC101500870, LOC101513514, LOC105851995, LOC101496344, LOC101512754, LOC101498237, LOC101491003, LOC101490091, LOC101498415, LOC101504217,
LOC101506598, LOC101508914, LOC105852836, LOC101499447, LOC101515435, LOC101494933, LOC105852771, LOC101492365, LOC101492660, LOC101499843, LOC101505565, LOC101502150, LOC101515086, LOC101512635, LOC101502175, LOC101499278, LOC101498277, LOC101498533, LOC101497105, LOC101495695, LOC101503003, LOC101488871, LOC101492630, LOC101503257, LOC101511180,
LOC105852323, LOC101514813, LOC101504244, LOC101504471, LOC101508715, LOC101508861, LOC101500370, LOC101502241, LOC101500525, LOC101499562, LOC101505848, LOC101507037, LOC101503586, LOC101503428, LOC105852548, LOC101496493, LOC101508583, LOC101507896, LOC101491121, LOC101499248, LOC101502212, LOC101505731, LOC101499222, LOC101507166, LOC101496443,
LOC101499371, LOC105851993, LOC101502480, LOC101499615, LOC101497847, LOC101500611, LOC101505721, LOC101509108, LOC101500299, LOC101511968, LOC101508520, LOC101509223, LOC101504696, LOC101509782, LOC101489067, LOC101496256, LOC101509616, LOC101493079, LOC101490504, LOC101507612, LOC101488904, LOC101489074, LOC101509543, LOC101507507, LOC101498950,
LOC101507812, LOC101489202, LOC101503319, LOC101512086, LOC101515615, LOC101502114, LOC101488513, LOC101502387, LOC105852993, LOC101499513, LOC101505314, LOC101511593, LOC101491202, LOC101508533, TRNAL-AAG, LOC105852501, LOC101494909, LOC101490145, LOC101495242, LOC101506908, LOC101503370, LOC101507487, LOC101511824, LOC101492545, LOC101499992,
LOC101505832, LOC101508880, LOC101497700, LOC101501107, LOC101511775, LOC101489166, LOC101499199, LOC105851563, LOC101510368, LOC101492435, LOC105852758, LOC101500612, LOC101496668, LOC101502778, LOC101510259, LOC101506154, LOC101500166, LOC101491701, LOC101501814, LOC101497576, LOC101501135, LOC101511956, LOC101497608, LOC101497229, LOC101494174,
LOC101489379, LOC105851640, LOC101504414, LOC101515403, LOC101495893, LOC101510722, LOC101510949, LOC101497657, LOC101505002, LOC101509934, LOC101509598, LOC101491916, LOC101512795, LOC101511747, LOC101495246, LOC101499353, LOC101501087, LOC101503017, LOC105852309, LOC101508541, LOC101490543, LOC101513622, LOC101513259, LOC105852830, LOC101497553,
LOC101513930, LOC101513071, LOC101512721, LOC101491532, LOC101489111, LOC101513569, LOC101500513, LOC101498801, LOC101498923, LOC101502735, LOC101494690, LOC101491285, LOC101495450, LOC101510117, LOC101499683, LOC101488687, LOC101488984, LOC101493615, LOC101506788, LOC101492236, LOC101489459, LOC101507122, LOC101491031, LOC101509826, LOC105851400,
LOC101499233, LOC101490568, LOC101489990, LOC101495138, LOC101489699, LOC101490052, LOC101506628, LOC101502677, LOC105851804, LOC105852137, LOC101495371, LOC105851348, LOC101488779, LOC101512654, LOC101490432, LOC101511551, TRNAY-GUA, LOC101496860, LOC101501237, LOC101506538, LOC101490636, LOC101502620, LOC105853044, LOC101501213, LOC101501802,
LOC101491051, LOC105852964, LOC101514900, LOC105851607, LOC101512229, LOC101493434, LOC101497330, LOC101511865, LOC101492638, LOC101500576, LOC101504393, LOC101512008, LOC101514790, LOC101489178, LOC105852479, LOC101494727, LOC101502787, LOC101502046, LOC101515295, LOC101488675, LOC101512616, LOC101514036, LOC101492792, LOC101500927, LOC101497561,
LOC101510779, LOC101492876, LOC105852841, LOC101498884, LOC101501609, LOC101497859, LOC101495550, LOC101500584, LOC101505561, LOC101495509, LOC101513823, LOC101512500, LOC105851383, LOC101494243, LOC101513888, TRNAD-GUC, LOC101504729, LOC101492530, LOC101505402, LOC101501273, LOC101510672, LOC101514759, TRNAG-CCC, LOC101509891, LOC101506522,
LOC101502692, LOC101507249, LOC101514243, LOC101512206, LOC101494694, LOC101501767, LOC101512274, LOC101508916, LOC101492549, LOC101508309, LOC101510275, LOC101500598, LOC101499204, LOC101490492, LOC101495918, LOC101500781, LOC101497546, LOC101507978, LOC101509505, LOC101505401, LOC101506961, LOC101497622, LOC101493213, LOC101494080, LOC101508813,
LOC101499928, LOC101506531, LOC101504524, LOC101492322, LOC101509602, LOC101499306, LOC101499968, LOC101505715, LOC101499822, LOC101504225, LOC101504779, LOC101504362, LOC101514548, LOC101495464, LOC101495033, LOC101513906, LOC101499381, LOC101492520, LOC101514978, LOC101495903, LOC101492885, LOC105851575, LOC101498010, LOC101494115, LOC101514211,
LOC101512404, LOC101504498, LOC101502415, LOC101499601, LOC101504952, LOC101507975, LOC101496558, LOC101500207, LOC101497246, LOC101490281, LOC105852026, LOC101492748, LOC101492574, LOC101506500, LOC101515269, LOC101495964, LOC101500708, UGT74K2, LOC101494072, LOC101513954, LOC105852682, LOC101499837, LOC101497730, LOC101502733, LOC101510090,
LOC105851569, LOC101500389, LOC101501545, LOC101489436, LOC101509363, LOC101507580, LOC101499297, LOC101496326, LOC101511803, LOC101491164, LOC101512971, LOC101512038, LOC101499150, LOC101497591, LOC101514131, LOC101500961, LOC101507781, LOC101496729, LOC105852390, LOC101512344, LOC105852957, LOC101491856, LOC101497815, LOC101489708, LOC101494835,
LOC101501872, LOC105851559, LOC101507993, LOC101511426, LOC105852827, LOC101509612, LOC105852174, LOC101502191, LOC101491357, LOC101512568, LOC101498172, LOC101507574, LOC101505574, LOC101489865, LOC101489418, LOC101509348, LOC101515090, LOC101514160, LOC105851340, LOC101499752, LOC101505532, LOC105852113, LOC101507741, LOC101515243, LOC101508070,
LOC101492994, LOC101508222, LOC101488718, LOC101503993, LOC101512364, LOC101492053, LOC101515483, LOC101500193, LOC105852472, LOC101506870, LOC101510550, LOC101498733, LOC105851285, LOC101489912, LOC101511998, LOC101514524, LOC105851780, LOC101513311, LOC101503598, UGT71S1, LOC101511066, LOC105851646, LOC101488645, LOC101501722, LOC101490526,
LOC101513964, LOC101499711, LOC101507844, LOC101490390, LOC101506854, LOC101507761, LOC101514467, LOC101494029, LOC101493846, LOC101495530, LOC101497125, LOC101500713, LOC101493549, LOC101489172, LOC101504600, LOC101514472, LOC101496511, LOC101504270, LOC101509481, LOC101504761, LOC101501084, LOC101514396, LOC101510124, LOC101494927, LOC101498932,
LOC101492222, LOC101502331, LOC101493905, LOC101510150, LOC101509467, LOC101491844, LOC101494865, LOC101507040, LOC101499132, LOC101499554, LOC101515584, LOC101488277, LOC105852869, LOC101494845, LOC101497926, LOC101510998, LOC101488500, LOC101507800, LOC101493081, LOC101500080, LOC105851384, LOC101505062, LOC101510197, LOC101501613, LOC101514226,
LOC101505798, LOC105852752, LOC101509071, LOC101494515
